TCA cycle, glyoxylate bypass in Dokdonia 4H-3-7-5

Genome GCF_000212355.1 (Bacteroidota); 2 of 2 orthologous groups present.

- AceA, Isocitrate lyase (COG2224; EC 4.1.3.1): KRODI_RS02445 (WP_013749985.1, 536 aa)
- AceB, Malate synthase (COG2225; EC 2.3.3.9): KRODI_RS02450 (WP_013749986.1, 531 aa)
